A KEGG organism pathway
Organism: Pseudorhodobacter turbinis (Prokaryotes > Bacteria > Alphaproteobacteria > Pseudorhodobacter)
The steps and any description are KEGG's general ones. This genome's genes are matched to them by orthology.

## Genes
- mfd (EOK75_03235): transcription-repair coupling factor [K03723; EC 5.6.2.4]
- uvrA (EOK75_13290): excinuclease ABC subunit UvrA [K03701]
- EOK75_07320: excinuclease ABC subunit UvrA [K03701]
- uvrB (EOK75_18105): excinuclease ABC subunit UvrB [K03702]
- uvrC (EOK75_10595): excinuclease ABC subunit UvrC [K03703]
- EOK75_04585: DNA helicase II [K03657; EC 5.6.2.4]
- polA (EOK75_04890): DNA polymerase I [K02335; EC 2.7.7.7]
- ligA (EOK75_13940): NAD-dependent DNA ligase LigA [K01972; EC 6.5.1.2]

This pathway is Nucleotide excision repair - Pseudorhodobacter turbinis.
KEGG pathway pseb03420
Class: Genetic Information Processing > Replication and repair

Nucleotide excision repair (NER) is a mechanism to recognize and repair bulky DNA damage caused by compounds, environmental carcinogens, and exposure to UV-light. In humans hereditary defects in the NER pathway are linked to at least three diseases: xeroderma pigmentosum (XP), Cockayne syndrome (CS), and trichothiodystrophy (TTD). The repair of damaged DNA involves at least 30 polypeptides within two different sub-pathways of NER known as transcription-coupled repair (TCR-NER) and global genome repair (GGR-NER). TCR refers to the expedited repair of lesions located in the actively transcribed strand of genes by RNA polymerase II (RNAP II). In GGR-NER the first step of damage recognition involves XPC-hHR23B complex together with XPE complex (in prokaryotes, uvrAB complex). The following steps of GGR-NER and TCR-NER are similar.
